AGORA2 Streptococcus anginosus F0211: Galactose metabolism
Organism: Streptococcus anginosus F0211
12 reactions and 18 genes.

1. 6-phospho-beta-galactosidase, EC 3.2.1.85
   H2O + Lactose 6-phosphate ⇌ 6-Phospho-D-galactose + D-glucose  (cytosol)

2. 6-phospho-beta-galactosidase, EC 3.2.1.85
   H2O + Lactose 6-phosphate ⇌ 6-Phospho-D-galactose + beta D-glucose  (cytosol)
   Genes: HMPREF0813_RS09005 or WP_003030043.1

3. galactose-6-phosphate isomerase, EC 5.3.1.26
   6-Phospho-D-galactose ⇌ D-Tagatose 6-phosphate  (cytosol)
   Genes: HMPREF0813_RS09040 or HMPREF0813_RS09045

4. 3-Ketolactose galactohydrolase
   3-Ketolactose + H2O ⇌ 3-Keto-beta-D-galactose + beta D-glucose  (cytosol)
   Genes: HMPREF0813_RS02010 or WP_037582571.1

5. b-galactosidase, EC 3.2.1.23
   H2O + Lactose → D-Galactose + D-glucose  (cytosol)
   Genes: (HMPREF0813_RS02010 or WP_037582571.1) or (WP_037582571.1 or HMPREF0813_RS02010)

6. Galactokinase, EC 2.7.1.6
   ATP + D-Galactose → ADP + D-galactopyranose 1-phosphate + H+  (cytosol)
   Genes: HMPREF0813_RS01890 or WP_003027918.1

7. Galactose-1-Phosphate Uridylyltransferase, EC 2.7.7.10, 2.7.7.64
   D-galactopyranose 1-phosphate + H+ + UTP ⇌ Diphosphate + UDP-D-galactose(2-)  (cytosol)
   Genes: WP_003027917.1 or HMPREF0813_RS01885

8. UDPglucose 4-Epimerase, EC 5.1.3.2
   UDPglucose ⇌ UDP-D-galactose(2-)  (cytosol)
   Genes: HMPREF0813_RS01020 or WP_003027713.1 or HMPREF0813_RS01880

9. UDPglucose-Hexose-1-Phosphate Uridylyltransferase, EC 2.7.7.12
   D-galactopyranose 1-phosphate + UDPglucose ⇌ D-Glucose 1-phosphate + UDP-D-galactose(2-)  (cytosol)

10. UTP-Glucose-1-Phosphate Uridylyltransferase, EC 2.7.7.9
   D-Glucose 1-phosphate + H+ + UTP ⇌ Diphosphate + UDPglucose  (cytosol)
   Genes: HMPREF0813_RS05135 or WP_003028634.1

11. 1,4-Lactone hydroxyacylhydrolase
   1,4-Lactone + H2O ⇌ 4-Hydroxyacid + H+  (cytosol)
   Genes: WP_003029507.1

12. Tagatose-bisphosphate aldolase, EC 4.1.2.40
   D-Tagatose 1,6-biphosphate ⇌ Dihydroxyacetone phosphate + Glyceraldehyde 3-phosphate  (cytosol)
   Genes: HMPREF0813_RS01980 or HMPREF0813_RS09055

Genes: HMPREF0813_RS09005, WP_003030043.1, HMPREF0813_RS09040, HMPREF0813_RS09045, HMPREF0813_RS01890, WP_003027918.1, WP_003027917.1, HMPREF0813_RS01885, HMPREF0813_RS05135, WP_003028634.1, HMPREF0813_RS02010, WP_037582571.1, WP_003029507.1, HMPREF0813_RS01980, HMPREF0813_RS09055, HMPREF0813_RS01020, WP_003027713.1, HMPREF0813_RS01880